# Purine metabolism - Conger conger (European conger)
KEGG pathway ccog00230
Organism: Conger conger (European conger) (Eukaryotes > Animals > Fishes > other Teleostei)
Projected from a reference pathway through KEGG orthologs, so not all of it need apply to this organism.
Class: Metabolism > Nucleotide metabolism

[De novo purine biosynthesis, PRPP + glutamine => IMP (module M00048, complete in this genome)]
Step 1: 5-Phospho-alpha-D-ribose 1-diphosphate + L-Glutamine => 5-Phosphoribosylamine. 5-Phosphoribosylamine + Diphosphate + L-Glutamate <=> L-Glutamine + 5-Phospho-alpha-D-ribose 1-diphosphate + H2O (R01072, EC 2.4.2.14). Catalysed by amidophosphoribosyltransferase: ppat (133126191).
Step 2: 5-Phosphoribosylamine => 5'-Phosphoribosylglycinamide. ATP + 5-Phosphoribosylamine + Glycine <=> ADP + Orthophosphate + 5'-Phosphoribosylglycinamide (R04144, EC 6.3.4.13). Catalysed by phosphoribosylamine--glycine ligase / phosphoribosylglycinamide formyltransferase / phosphoribosylformylglycinamidine cyclo-ligase: gart (133116448).
Step 3: 5'-Phosphoribosylglycinamide => 5'-Phosphoribosyl-N-formylglycinamide. 10-Formyltetrahydrofolate + 5'-Phosphoribosylglycinamide <=> Tetrahydrofolate + 5'-Phosphoribosyl-N-formylglycinamide (R04325, EC 2.1.2.2). Catalysed by phosphoribosylamine--glycine ligase / phosphoribosylglycinamide formyltransferase / phosphoribosylformylglycinamidine cyclo-ligase: gart.
Step 4: 5'-Phosphoribosyl-N-formylglycinamide => 2-(Formamido)-N1-(5'-phosphoribosyl)acetamidine. ATP + 5'-Phosphoribosyl-N-formylglycinamide + L-Glutamine + H2O <=> ADP + Orthophosphate + 2-(Formamido)-N1-(5'-phosphoribosyl)acetamidine + L-Glutamate (R04463, EC 6.3.5.3). Catalysed by phosphoribosylformylglycinamidine synthase: pfas (133126786).
Step 5: 2-(Formamido)-N1-(5'-phosphoribosyl)acetamidine => Aminoimidazole ribotide. ATP + 2-(Formamido)-N1-(5'-phosphoribosyl)acetamidine <=> ADP + Orthophosphate + Aminoimidazole ribotide (R04208, EC 6.3.3.1). Catalysed by phosphoribosylamine--glycine ligase / phosphoribosylglycinamide formyltransferase / phosphoribosylformylglycinamidine cyclo-ligase: gart.
Step 6: Aminoimidazole ribotide => 5-Carboxyamino-1-(5-phospho-D-ribosyl)imidazole. Reaction R07404. No gene is listed for this step.
Step 7: 5-Carboxyamino-1-(5-phospho-D-ribosyl)imidazole <=> 1-(5-Phospho-D-ribosyl)-5-amino-4-imidazolecarboxylate. Reaction R07405. No gene is listed for this step.
  Alternative to steps 6-7: Aminoimidazole ribotide <=> 1-(5-Phospho-D-ribosyl)-5-amino-4-imidazolecarboxylate. 1-(5-Phospho-D-ribosyl)-5-amino-4-imidazolecarboxylate <=> Aminoimidazole ribotide + CO2 (R04209, EC 4.1.1.21). Catalysed by phosphoribosylaminoimidazole carboxylase / phosphoribosylaminoimidazole-succinocarboxamide synthase: paics (133126192).
Step 8: 1-(5-Phospho-D-ribosyl)-5-amino-4-imidazolecarboxylate <=> 1-(5'-Phosphoribosyl)-5-amino-4-(N-succinocarboxamide)-imidazole. ATP + 1-(5-Phospho-D-ribosyl)-5-amino-4-imidazolecarboxylate + L-Aspartate <=> ADP + Orthophosphate + 1-(5'-Phosphoribosyl)-5-amino-4-(N-succinocarboxamide)-imidazole (R04591, EC 6.3.2.6). Catalysed by phosphoribosylaminoimidazole carboxylase / phosphoribosylaminoimidazole-succinocarboxamide synthase: paics.
Step 9: 1-(5'-Phosphoribosyl)-5-amino-4-(N-succinocarboxamide)-imidazole <=> 1-(5'-Phosphoribosyl)-5-amino-4-imidazolecarboxamide. 1-(5'-Phosphoribosyl)-5-amino-4-(N-succinocarboxamide)-imidazole <=> Fumarate + 1-(5'-Phosphoribosyl)-5-amino-4-imidazolecarboxamide (R04559, EC 4.3.2.2). Catalysed by adenylosuccinate lyase: adsl (133114530).
Step 10: 1-(5'-Phosphoribosyl)-5-amino-4-imidazolecarboxamide => 1-(5'-Phosphoribosyl)-5-formamido-4-imidazolecarboxamide. 10-Formyltetrahydrofolate + 1-(5'-Phosphoribosyl)-5-amino-4-imidazolecarboxamide <=> Tetrahydrofolate + 1-(5'-Phosphoribosyl)-5-formamido-4-imidazolecarboxamide (R04560, EC 2.1.2.3). Catalysed by phosphoribosylaminoimidazolecarboxamide formyltransferase / IMP cyclohydrolase: atic (133124413).
Step 11: 1-(5'-Phosphoribosyl)-5-formamido-4-imidazolecarboxamide <=> IMP. IMP + H2O <=> 1-(5'-Phosphoribosyl)-5-formamido-4-imidazolecarboxamide (R01127, EC 3.5.4.10). Catalysed by phosphoribosylaminoimidazolecarboxamide formyltransferase / IMP cyclohydrolase: atic.

[Adenine ribonucleotide degradation, AMP => Urate (module M00958, complete in this genome)]
Step 1: AMP => IMP. AMP + H2O <=> IMP + Ammonia (R00181, EC 3.5.4.6). Catalysed by AMP deaminase: 133109733, ampd3a (133130176), ampd2b (133138870), ampd1 (133139010).
Step 2: IMP => Inosine. IMP + H2O <=> Inosine + Orthophosphate (R01126, EC 3.1.3.5). Catalysed by 5'-nucleotidase: 133108227, 133109291, 133111745, nt5c2a (133118124), nt5c2b (133120910), 133122735, 133128607, nt5c1ba (133128737), 133136945, 133136956, nt5c1aa (133137882), 133140434, 133140448, 133140563, 133142420; 5'-nucleotidase: 133107840, 133128675.
Step 3: From the substrate of step 1: AMP => Adenosine. AMP + H2O <=> Adenosine + Orthophosphate (R00183, EC 3.1.3.5). Catalysed by 5'-nucleotidase: 133108227, 133109291, 133111745, nt5c2a, nt5c2b, 133122735, 133128607, nt5c1ba, 133136945, 133136956, nt5c1aa, 133140434, 133140448, 133140563, 133142420; 5'-nucleotidase: 133107840, 133128675.
Step 4: Adenosine => Inosine. Adenosine + H2O <=> Inosine + Ammonia (R01560, EC 3.5.4.4). Catalysed by purine-nucleoside/S-methyl-5'-thioadenosine phosphorylase / adenosine deaminase: lacc1 (133117123).
Step 5: Inosine <=> Hypoxanthine. Inosine + Orthophosphate <=> Hypoxanthine + alpha-D-Ribose 1-phosphate (R01863, EC 2.4.2.1). Catalysed by purine-nucleoside phosphorylase: pnp4a (133110405), pnp6 (133130913), pnp5a (133137064), pnp4b (133139413); purine-nucleoside/S-methyl-5'-thioadenosine phosphorylase / adenosine deaminase: lacc1.
Step 6: Hypoxanthine => Xanthine. Hypoxanthine + NAD+ + H2O <=> Xanthine + NADH + H+ (R01768, EC 1.17.1.4). Catalysed by xanthine dehydrogenase/oxidase: xdh (133139114). Alternatively: Hypoxanthine + Oxygen + H2O <=> Xanthine + Hydrogen peroxide (R01769, EC 1.17.3.2). Catalysed by xanthine dehydrogenase/oxidase: xdh.
Step 7: Xanthine => Urate. Xanthine + NAD+ + H2O <=> Urate + NADH + H+ (R02103, EC 1.17.1.4). Catalysed by xanthine dehydrogenase/oxidase: xdh. Alternatively: Xanthine + H2O + Oxygen <=> Urate + Hydrogen peroxide (R02107, EC 1.17.3.2). Catalysed by xanthine dehydrogenase/oxidase: xdh.

[Purine degradation, xanthine => urea (module M00546, complete in this genome)]
Step 1: Xanthine => Urate. Reaction R02103 (xdh), as in step 7 of module M00958. Alternatively: Reaction R02107 (xdh), as in step 7 of module M00958.
Step 2: Urate => 5-Hydroxyisourate. Urate + Oxygen + H2O <=> 5-Hydroxyisourate + Hydrogen peroxide (R02106, EC 1.7.3.3). Catalysed by urate oxidase: uox (133126497).
Step 3: 5-Hydroxyisourate => 5-Hydroxy-2-oxo-4-ureido-2,5-dihydro-1H-imidazole-5-carboxylate. 5-Hydroxyisourate + H2O <=> 5-Hydroxy-2-oxo-4-ureido-2,5-dihydro-1H-imidazole-5-carboxylate (R06601, EC 3.5.2.17). Catalysed by 5-hydroxyisourate hydrolase: uraha (133110994).
Step 4: 5-Hydroxy-2-oxo-4-ureido-2,5-dihydro-1H-imidazole-5-carboxylate => (S)-Allantoin. 5-Hydroxy-2-oxo-4-ureido-2,5-dihydro-1H-imidazole-5-carboxylate <=> (S)-Allantoin + CO2 (R06604, EC 4.1.1.97). Catalysed by 2-oxo-4-hydroxy-4-carboxy-5-ureidoimidazoline decarboxylase: urad (133112595).
Step 5: (S)-Allantoin <=> Allantoate. (S)-Allantoin + H2O <=> Allantoate (R02425, EC 3.5.2.5). Catalysed by allantoinase: zgc:103559 (133127788).
Step 6: Allantoate <=> Urea. Allantoate + H2O <=> (S)-Ureidoglycolate + Urea (R02422, EC 3.5.3.4). Catalysed by allantoicase: allc (133129346).

[Adenine ribonucleotide biosynthesis, IMP => ADP,ATP (module M00049, complete in this genome)]
Step 1: IMP => N6-(1,2-Dicarboxyethyl)-AMP. GTP + IMP + L-Aspartate <=> GDP + Orthophosphate + N6-(1,2-Dicarboxyethyl)-AMP (R01135, EC 6.3.4.4). Catalysed by adenylosuccinate synthase: 133118332, 133121737, adss2l (133123936), 133129257.
Step 2: N6-(1,2-Dicarboxyethyl)-AMP => AMP. N6-(1,2-Dicarboxyethyl)-AMP <=> Fumarate + AMP (R01083, EC 4.3.2.2). Catalysed by adenylosuccinate lyase: adsl.
Step 3: AMP <=> ADP. ATP + AMP <=> 2 ADP (R00127, EC 2.7.4.3). Catalysed by adenylate kinase: ak8 (133141241); adenylate kinase: ak6 (133140994); adenylate/nucleoside-diphosphate kinase: ak9 (133128224). Alternatively: Nucleoside triphosphate + AMP <=> NDP + ADP (R00333, EC 2.7.4.10). Catalysed by nucleoside-triphosphate--adenylate kinase: ak3 (133105686).
Step 4: ADP <=> ATP. ATP + NDP <=> ADP + Nucleoside triphosphate (R00331, EC 2.7.4.6). Catalysed by nucleoside-diphosphate kinase: 133114447, nme3 (133114756), nme4 (133115170), nme7 (133116220), nme2a (133119292), 133121657, nme6 (133128757); adenylate/nucleoside-diphosphate kinase: ak9.

[Guanine ribonucleotide biosynthesis, IMP => GDP,GTP (module M00050, complete in this genome)]
Step 1: IMP => Xanthosine 5'-phosphate. IMP + NAD+ + H2O <=> Xanthosine 5'-phosphate + NADH + H+ (R01130, EC 1.1.1.205). Catalysed by IMP dehydrogenase: impdh1b (133118882), impdh2 (133138859).
Step 2: Xanthosine 5'-phosphate => GMP. ATP + Xanthosine 5'-phosphate + Ammonia <=> AMP + Diphosphate + GMP (R01230, EC 6.3.5.2). Catalysed by GMP synthase (glutamine-hydrolysing): gmps (133108398), 133128273. Alternatively: ATP + Xanthosine 5'-phosphate + L-Glutamine + H2O <=> AMP + Diphosphate + GMP + L-Glutamate (R01231, EC 6.3.5.2). Catalysed by GMP synthase (glutamine-hydrolysing): gmps, 133128273.
Step 3: GMP <=> GDP. ATP + GMP <=> ADP + GDP (R00332, EC 2.7.4.8). Catalysed by guanylate kinase: guk1a (133136331).
Step 4: GDP <=> GTP. ATP + GDP <=> ADP + GTP (R00330, EC 2.7.4.6). Catalysed by nucleoside-diphosphate kinase: 133114447, nme3, nme4, nme7, nme2a, 133121657, nme6; adenylate/nucleoside-diphosphate kinase: ak9.

[Guanine ribonucleotide degradation, GMP => Urate (module M00959, complete in this genome)]
Step 1: GMP => Guanosine. GMP + H2O <=> Guanosine + Orthophosphate (R01227, EC 3.1.3.5). Catalysed by 5'-nucleotidase: 133108227, 133109291, 133111745, nt5c2a, nt5c2b, 133122735, 133128607, nt5c1ba, 133136945, 133136956, nt5c1aa, 133140434, 133140448, 133140563, 133142420; 5'-nucleotidase: 133107840, 133128675.
Step 2: Guanosine <=> Guanine. Guanosine + Orthophosphate <=> Guanine + alpha-D-Ribose 1-phosphate (R02147, EC 2.4.2.1). Catalysed by purine-nucleoside phosphorylase: pnp4a, pnp6, pnp5a, pnp4b; purine-nucleoside/S-methyl-5'-thioadenosine phosphorylase / adenosine deaminase: lacc1.
Step 3: Guanine => Xanthine. Guanine + H2O <=> Xanthine + Ammonia (R01676, EC 3.5.4.3). Catalysed by guanine deaminase: gda (133140461).
Step 4: Xanthine => Urate. Reaction R02103 (xdh), as in step 7 of module M00958. Alternatively: Reaction R02107 (xdh), as in step 7 of module M00958.

[Deoxyribonucleotide biosynthesis, ADP/GDP/CDP/UDP => dATP/dGTP/dCTP/dUTP (module M00053, complete in this genome)]
Step 1: ADP => dADP. dADP + Thioredoxin disulfide + H2O <=> Thioredoxin + ADP (R02017, EC 1.17.4.1). Catalysed by ribonucleoside-diphosphate reductase subunit M1: rrm1 (133132538); ribonucleoside-diphosphate reductase subunit M2: 133128487, rrm2b (133136481).
Step 2: dADP <=> dATP. ATP + dADP <=> ADP + dATP (R01137, EC 2.7.4.6). Catalysed by nucleoside-diphosphate kinase: 133114447, nme3, nme4, nme7, nme2a, 133121657, nme6; adenylate/nucleoside-diphosphate kinase: ak9.
Step 3: New starting compound: GDP => dGDP. dGDP + Thioredoxin disulfide + H2O <=> GDP + Thioredoxin (R02019, EC 1.17.4.1). Catalysed by ribonucleoside-diphosphate reductase subunit M1: rrm1; ribonucleoside-diphosphate reductase subunit M2: 133128487, rrm2b.
Step 4: dGDP <=> dGTP. ATP + dGDP <=> ADP + dGTP (R01857, EC 2.7.4.6). Catalysed by nucleoside-diphosphate kinase: 133114447, nme3, nme4, nme7, nme2a, 133121657, nme6; adenylate/nucleoside-diphosphate kinase: ak9.
Step 5: New starting compound: CDP => dCDP. dCDP + Thioredoxin disulfide + H2O <=> Thioredoxin + CDP (R02024, EC 1.17.4.1). Catalysed by ribonucleoside-diphosphate reductase subunit M1: rrm1; ribonucleoside-diphosphate reductase subunit M2: 133128487, rrm2b.
Step 6: dCDP => dCTP. ATP + dCDP <=> ADP + dCTP (R02326, EC 2.7.4.6). Catalysed by nucleoside-diphosphate kinase: 133114447, nme3, nme4, nme7, nme2a, 133121657, nme6; adenylate/nucleoside-diphosphate kinase: ak9.
Step 7: New starting compound: UDP => dUDP. dUDP + Thioredoxin disulfide + H2O <=> Thioredoxin + UDP (R02018, EC 1.17.4.1). Catalysed by ribonucleoside-diphosphate reductase subunit M1: rrm1; ribonucleoside-diphosphate reductase subunit M2: 133128487, rrm2b.
Step 8: dUDP => dUTP. ATP + dUDP <=> ADP + dUTP (R02331, EC 2.7.4.6). Catalysed by nucleoside-diphosphate kinase: 133114447, nme3, nme4, nme7, nme2a, 133121657, nme6; adenylate/nucleoside-diphosphate kinase: ak9.

[Further reactions]
  D-Ribose 5-phosphate => 5-Phospho-alpha-D-ribose 1-diphosphate. ATP + D-Ribose 5-phosphate <=> AMP + 5-Phospho-alpha-D-ribose 1-diphosphate (R01049, EC 2.7.6.1). Catalysed by ribose-phosphate pyrophosphokinase: 133116526, prps1b (133124666), prps1a (133132131).
  1-(5'-Phosphoribosyl)-5-amino-4-imidazolecarboxamide <=> 5-Amino-4-imidazolecarboxyamide. 1-(5'-Phosphoribosyl)-5-amino-4-imidazolecarboxamide + Diphosphate <=> 5-Amino-4-imidazolecarboxyamide + 5-Phospho-alpha-D-ribose 1-diphosphate (R04378, EC 2.4.2.7). Catalysed by adenine phosphoribosyltransferase: aprt (133130468).
  Hypoxanthine => IMP. IMP + Diphosphate <=> Hypoxanthine + 5-Phospho-alpha-D-ribose 1-diphosphate (R01132, EC 2.4.2.8). Catalysed by hypoxanthine phosphoribosyltransferase: hprt1l (133111610), hprt1 (133123967), 133132978.
  Adenine <=> Deoxyadenosine. Deoxyadenosine + Orthophosphate <=> Adenine + 2-Deoxy-D-ribose 1-phosphate (R02557, EC 2.4.2.1). Catalysed by purine-nucleoside phosphorylase: pnp4a, pnp6, pnp5a, pnp4b.
  Deoxyadenosine => dAMP. ATP + Deoxyadenosine <=> ADP + dAMP (R02089, EC 2.7.1.76). Catalysed by deoxycitidine/deoxyadenosine/deoxyguanosine kinase: zgc:110540 (133133001), dck (133142165).
  dAMP <=> dADP. ATP + dAMP <=> ADP + dADP (R01547, EC 2.7.4.3). Catalysed by adenylate kinase: ak8; adenylate kinase: ak6; adenylate/nucleoside-diphosphate kinase: ak9.
  dAMP <=> Deoxyadenosine. dAMP + H2O <=> Deoxyadenosine + Orthophosphate (R02088, EC 3.1.3.5, 3.1.3.89). Catalysed by 5'-nucleotidase: 133108227, 133109291, 133111745, nt5c2a, nt5c2b, 133122735, 133128607, nt5c1ba, 133136945, 133136956, nt5c1aa, 133140434, 133140448, 133140563, 133142420; 5'-deoxynucleotidase: hddc2 (133129144); 5'-nucleotidase: 133107840, 133128675.
  Deoxyinosine <=> Hypoxanthine. Deoxyinosine + Orthophosphate <=> Hypoxanthine + 2-Deoxy-D-ribose 1-phosphate (R02748, EC 2.4.2.1). Catalysed by purine-nucleoside phosphorylase: pnp4a, pnp6, pnp5a, pnp4b.
  Adenine => 8-Hydroxyadenine. Adenine + NAD+ + H2O <=> 8-Hydroxyadenine + NADH + H+ (R12987, EC 1.17.1.4). Catalysed by xanthine dehydrogenase/oxidase: xdh.
  8-Hydroxyadenine => 2,8-Dihydroxyadenine. 8-Hydroxyadenine + NAD+ + H2O <=> 2,8-Dihydroxyadenine + NADH + H+ (R12988, EC 1.17.1.4). Catalysed by xanthine dehydrogenase/oxidase: xdh.
  8-Hydroxyadenine => 2,8-Dihydroxyadenine. 8-Hydroxyadenine + H2O + Oxygen <=> 2,8-Dihydroxyadenine + Hydrogen peroxide (R12990, EC 1.17.3.2). Catalysed by xanthine dehydrogenase/oxidase: xdh.
  Adenine => 8-Hydroxyadenine. Adenine + H2O + Oxygen <=> 8-Hydroxyadenine + Hydrogen peroxide (R12989, EC 1.17.3.2). Catalysed by xanthine dehydrogenase/oxidase: xdh.
  AMP <=> Adenine. AMP + Diphosphate <=> Adenine + 5-Phospho-alpha-D-ribose 1-diphosphate (R00190, EC 2.4.2.7). Catalysed by adenine phosphoribosyltransferase: aprt.
  Adenosine <=> AMP. ATP + Adenosine <=> ADP + AMP (R00185, EC 2.7.1.20). Catalysed by adenosine kinase: 133118175.
  Adenosine <=> Adenine. Adenosine + Orthophosphate <=> Adenine + alpha-D-Ribose 1-phosphate (R01561, EC 2.4.2.1). Catalysed by purine-nucleoside phosphorylase: pnp4a, pnp6, pnp5a, pnp4b; purine-nucleoside/S-methyl-5'-thioadenosine phosphorylase / adenosine deaminase: lacc1.
  Xanthine => Xanthosine 5'-phosphate. Xanthosine 5'-phosphate + Diphosphate <=> Xanthine + 5-Phospho-alpha-D-ribose 1-diphosphate (R02142, EC 2.4.2.8). Catalysed by hypoxanthine phosphoribosyltransferase: hprt1l, hprt1, 133132978.
  Xanthosine 5'-phosphate => Xanthosine. Xanthosine 5'-phosphate + H2O <=> Xanthosine + Orthophosphate (R02719, EC 3.1.3.5). Catalysed by 5'-nucleotidase: 133108227, 133109291, 133111745, nt5c2a, nt5c2b, 133122735, 133128607, nt5c1ba, 133136945, 133136956, nt5c1aa, 133140434, 133140448, 133140563, 133142420; 5'-nucleotidase: 133107840, 133128675.
  Xanthosine <=> Xanthine. Xanthosine + Orthophosphate <=> Xanthine + alpha-D-Ribose 1-phosphate (R02297, EC 2.4.2.1). Catalysed by purine-nucleoside phosphorylase: pnp4a, pnp6, pnp5a, pnp4b.
  ADP => AMP. ADP + H2O <=> AMP + Orthophosphate (R00122, EC 3.6.1.5). Catalysed by apyrase: entpd1 (133122016), entpd3 (133128384), entpd8 (133140139).
  P1,P4-Bis(5'-adenosyl)tetraphosphate => ATP. P1,P4-Bis(5'-adenosyl)tetraphosphate + H2O <=> ATP + AMP (R00184, EC 3.6.1.17). Catalysed by bis(5'-nucleosidyl)-tetraphosphatase: nudt2 (133105677).
  ATP => ADP. ATP + H2O <=> ADP + Orthophosphate (R00086, EC 3.6.1.5). Catalysed by apyrase: entpd1, entpd3, entpd8.
  ATP => AMP. ATP + H2O <=> AMP + Diphosphate (R00087, EC 3.6.1.9). Catalysed by ectonucleotide pyrophosphatase/phosphodiesterase family member 1/3: 133125659, enpp1 (133128701).
  ATP => 3',5'-Cyclic AMP. ATP <=> 3',5'-Cyclic AMP + Diphosphate (R00089, EC 4.6.1.1). Catalysed by adenylate cyclase 1: adcy1a (133127041), 133137554; adenylate cyclase 2: adcy2a (133128258), adcy2b (133136678); adenylate cyclase 3: adcy3a (133130001); adenylate cyclase 5: adcy5 (133123675); adenylate cyclase 6: 133138321; adenylate cyclase 7: adcy7 (133111290), 133130254; adenylate cyclase 8: 133128458, adcy8 (133137625); adenylate cyclase 9: 133113914.
  3',5'-Cyclic AMP => AMP. 3',5'-Cyclic AMP + H2O <=> AMP (R00191, EC 3.1.4.17, 3.1.4.53). Catalysed by cAMP-specific phosphodiesterase 4: pde4d (133140665); cGMP-inhibited 3',5'-cyclic phosphodiesterase B: pde3b (133131487); dual 3',5'-cyclic-AMP and -GMP phosphodiesterase 11: pde11a (133124437), pde11al (133130210); calcium/calmodulin-dependent 3',5'-cyclic nucleotide phosphodiesterase: 133123371; cGMP-dependent 3',5'-cyclic phosphodiesterase: pde2a (133108205), 133132081; cAMP and cAMP-inhibited cGMP 3',5'-cyclic phosphodiesterase 10: pde10a (133118111); cGMP-inhibited 3',5'-cyclic phosphodiesterase A: 133119347, pde3a (133134483).
  GMP => IMP. IMP + Ammonia + NADP+ <=> GMP + NADPH + H+ (R01134, EC 1.7.1.7). Catalysed by GMP reductase: gmpr2 (133135029), gmpr (133136782), 133139119.
  Guanine => GMP. GMP + Diphosphate <=> Guanine + 5-Phospho-alpha-D-ribose 1-diphosphate (R01229, EC 2.4.2.8). Catalysed by hypoxanthine phosphoribosyltransferase: hprt1l, hprt1, 133132978.
  GDP => GMP. GDP + H2O <=> GMP + Orthophosphate (R00328, EC 3.6.1.5, 3.6.1.6). Catalysed by apyrase: entpd1, entpd3, entpd8; ectonucleoside triphosphate diphosphohydrolase 5/6: entpd6 (133118605), 133128455, entpd5a (133137567); soluble calcium-activated nucleotidase 1: cant1a (133115181), 133121841; ectonucleoside triphosphate diphosphohydrolase 4: entpd4 (133141152).
  dGTP => dGMP. dGTP + H2O <=> dGMP + Diphosphate (R01855, EC 3.6.1.-). Catalysed by XTP/dITP diphosphohydrolase: itpa (133127283).
  dGMP <=> Deoxyguanosine. dGMP + H2O <=> Deoxyguanosine + Orthophosphate (R01968, EC 3.1.3.5, 3.1.3.89). Catalysed by 5'-nucleotidase: 133108227, 133109291, 133111745, nt5c2a, nt5c2b, 133122735, 133128607, nt5c1ba, 133136945, 133136956, nt5c1aa, 133140434, 133140448, 133140563, 133142420; 5'-deoxynucleotidase: hddc2; 5'-nucleotidase: 133107840, 133128675.
  Deoxyguanosine <=> dGMP. ATP + Deoxyguanosine <=> ADP + dGMP (R01967, EC 2.7.1.113). Catalysed by deoxycitidine/deoxyadenosine/deoxyguanosine kinase: zgc:110540, dck; deoxyguanosine kinase: 133140487.
  dGMP <=> dGDP. ATP + dGMP <=> ADP + dGDP (R02090, EC 2.7.4.8). Catalysed by guanylate kinase: guk1a.
  N6-Succino-2-amino-2'-deoxyadenylate => dZMP. N6-Succino-2-amino-2'-deoxyadenylate <=> dZMP + Fumarate (R12851, EC 4.3.2.2). Catalysed by adenylosuccinate lyase: adsl.
  dZMP => dZDP. dZMP + ATP <=> dZDP + ADP (R12852, EC 2.7.4.8). Catalysed by guanylate kinase: guk1a.
  dZDP => dZTP. dZDP + ATP <=> dZTP + ADP (R12853, EC 2.7.4.6). Catalysed by nucleoside-diphosphate kinase: 133114447, nme3, nme4, nme7, nme2a, 133121657, nme6.
  Deoxyguanosine <=> Guanine. Deoxyguanosine + Orthophosphate <=> Guanine + 2-Deoxy-D-ribose 1-phosphate (R01969, EC 2.4.2.1). Catalysed by purine-nucleoside phosphorylase: pnp4a, pnp6, pnp5a, pnp4b.
  GTP => GDP. GTP + H2O <=> GDP + Orthophosphate (R00335, EC 3.6.1.5). Catalysed by apyrase: entpd1, entpd3, entpd8.
  GTP => GMP. GTP + H2O <=> GMP + Diphosphate (R00426, EC 3.6.1.9). Catalysed by ectonucleotide pyrophosphatase/phosphodiesterase family member 1/3: 133125659, enpp1.
  Guanosine 3',5'-bis(diphosphate) <=> GDP. Guanosine 3',5'-bis(diphosphate) + H2O <=> GDP + Diphosphate (R00336, EC 3.1.7.2). Catalysed by guanosine-3',5'-bis(diphosphate) 3'-pyrophosphohydrolase: hddc3 (133131034).
  GTP => 3',5'-Cyclic GMP. GTP <=> 3',5'-Cyclic GMP + Diphosphate (R00434, EC 4.6.1.1, 4.6.1.2). Catalysed by guanylate cyclase, other: 133123121, 133132054; adenylate cyclase 1: adcy1a, 133137554; adenylate cyclase 2: adcy2a, adcy2b; adenylate cyclase 3: adcy3a; adenylate cyclase 5: adcy5; adenylate cyclase 6: 133138321; adenylate cyclase 7: adcy7, 133130254; adenylate cyclase 8: 133128458, adcy8; adenylate cyclase 9: 133113914; guanylate cyclase soluble subunit alpha: gucy1a2 (133107211), gucy1a1 (133130640), 133135510; guanylate cyclase soluble subunit beta: 133108184, gucy1b1 (133130641); heat-stable enterotoxin receptor: 133114719, 133122001; guanylate cyclase 2D/E: gucy2d (133123425), 133133276; guanylate cyclase 2F: 133107604, gc2 (133123435), 133132836, 133133260; atrial natriuretic peptide receptor 1: 133137665, npr1b (133138517); atrial natriuretic peptide receptor 2: 133126780, 133135915, npr2 (133142118); guanylate cyclase 2G: gucy2g (133121205).
  3',5'-Cyclic GMP => GMP. 3',5'-Cyclic GMP + H2O <=> GMP (R01234, EC 3.1.4.17, 3.1.4.35). Catalysed by rod cGMP-specific 3',5'-cyclic phosphodiesterase subunit alpha: pde6a (133124502); cGMP-inhibited 3',5'-cyclic phosphodiesterase B: pde3b; dual 3',5'-cyclic-AMP and -GMP phosphodiesterase 11: pde11a, pde11al; calcium/calmodulin-dependent 3',5'-cyclic nucleotide phosphodiesterase: 133123371; rod cGMP-specific 3',5'-cyclic phosphodiesterase subunit beta: pde6b (133142027); cone cGMP-specific 3',5'-cyclic phosphodiesterase subunit alpha': pde6c (133117373), 133118435; retinal rod rhodopsin-sensitive cGMP 3',5'-cyclic phosphodiesterase subunit delta: pde6d (133127323); retinal rod rhodopsin-sensitive cGMP 3',5'-cyclic phosphodiesterase subunit gamma: 133115140, pde6gb (133122558); retinal cone rhodopsin-sensitive cGMP 3',5'-cyclic phosphodiesterase subunit gamma: 133115258, 133121288; high affinity cGMP-specific 3',5'-cyclic phosphodiesterase 9: 133116581, pde9aa (133123837), si:dkey-219c10.4 (133125006), pde9ab (133132995); cGMP-specific 3',5'-cyclic phosphodiesterase: pde5ab (133135432); cGMP-dependent 3',5'-cyclic phosphodiesterase: pde2a, 133132081; cAMP and cAMP-inhibited cGMP 3',5'-cyclic phosphodiesterase 10: pde10a; cGMP-inhibited 3',5'-cyclic phosphodiesterase A: 133119347, pde3a.
  GTP => P1,P4-Bis(5'-guanosyl) tetraphosphate. P1,P4-Bis(5'-guanosyl) tetraphosphate + H2O <=> GTP + GMP (R01232, EC 3.6.1.17). Catalysed by bis(5'-nucleosidyl)-tetraphosphatase: nudt2.
  P1,P3-Bis(5'-adenosyl) triphosphate => ADP. P1,P3-Bis(5'-adenosyl) triphosphate + H2O <=> ADP + AMP (R00187, EC 3.6.1.29). Catalysed by bis(5'-adenosyl)-triphosphatase: fhit (133109842); ectonucleotide pyrophosphatase/phosphodiesterase family member 4: enpp4 (133129818).
  ITP => IDP. ITP + H2O <=> IDP + Orthophosphate (R00719, EC 3.6.1.5). Catalysed by apyrase: entpd1, entpd3, entpd8.
  IDP <=> ITP. ATP + IDP <=> ADP + ITP (R00722, EC 2.7.4.6). Catalysed by nucleoside-diphosphate kinase: 133114447, nme3, nme4, nme7, nme2a, 133121657, nme6; adenylate/nucleoside-diphosphate kinase: ak9.
  ITP => IMP. ITP + H2O <=> IMP + Diphosphate (R00720, EC 3.6.1.66). Catalysed by XTP/dITP diphosphohydrolase: itpa.
  IDP => IMP. IDP + H2O <=> IMP + Orthophosphate (R00961, EC 3.6.1.5, 3.6.1.6, 3.6.1.64). Catalysed by apyrase: entpd1, entpd3, entpd8; ectonucleoside triphosphate diphosphohydrolase 5/6: entpd6, 133128455, entpd5a; soluble calcium-activated nucleotidase 1: cant1a, 133121841; ectonucleoside triphosphate diphosphohydrolase 4: entpd4; U8 snoRNA-decapping enzyme: zgc:103759 (133110335).
  ADP-ribose => D-Ribose 5-phosphate. ADP-ribose + H2O <=> AMP + D-Ribose 5-phosphate (R01054, EC 3.6.1.13, 3.6.1.53). Catalysed by manganese-dependent ADP-ribose/CDP-alcohol diphosphatase: adprm (133121950); ADP-ribose diphosphatase / 8-oxo-dGDP phosphatase / ADP-D-ribose pyrophosphorylase: nudt5 (133135497); ADP-ribose diphosphatase: nudt9 (133115414).
  alpha-D-Ribose 1-phosphate <=> D-Ribose 5-phosphate (R01057, EC 5.4.2.2, 5.4.2.7). Catalysed by phosphoglucomutase: pgm1 (133126449), 133128637; phosphoglucomutase / phosphopentomutase: pgm2 (133131038).
  P1,P4-Bis(5'-xanthosyl) tetraphosphate => XTP. P1,P4-Bis(5'-xanthosyl) tetraphosphate + H2O <=> XTP + Xanthosine 5'-phosphate (R02805, EC 3.6.1.17). Catalysed by bis(5'-nucleosidyl)-tetraphosphatase: nudt2.
  XTP => Xanthosine 5'-phosphate. XTP + H2O <=> Xanthosine 5'-phosphate + Diphosphate (R02720, EC 3.6.1.66). Catalysed by XTP/dITP diphosphohydrolase: itpa.
  dIDP <=> dITP. ATP + dIDP <=> ADP + dITP (R03530, EC 2.7.4.6). Catalysed by nucleoside-diphosphate kinase: 133114447, nme3, nme4, nme7, nme2a, 133121657, nme6; adenylate/nucleoside-diphosphate kinase: ak9.
  dITP => 2'-Deoxyinosine 5'-phosphate. dITP + H2O <=> 2'-Deoxyinosine 5'-phosphate + Diphosphate (R03531, EC 3.6.1.66). Catalysed by XTP/dITP diphosphohydrolase: itpa.
  dIDP => 2'-Deoxyinosine 5'-phosphate. dIDP + H2O <=> 2'-Deoxyinosine 5'-phosphate + Orthophosphate (R10235, EC 3.6.1.64). Catalysed by U8 snoRNA-decapping enzyme: zgc:103759.
  Sulfate => Adenylyl sulfate. ATP + Sulfate <=> Diphosphate + Adenylyl sulfate (R00529, EC 2.7.7.4). Catalysed by 3'-phosphoadenosine 5'-phosphosulfate synthase: papss2b (133122139), papss1 (133130725).
  Adenylyl sulfate => 3'-Phosphoadenylyl sulfate. ATP + Adenylyl sulfate <=> ADP + 3'-Phosphoadenylyl sulfate (R00509, EC 2.7.1.25). Catalysed by 3'-phosphoadenosine 5'-phosphosulfate synthase: papss2b, papss1.

[Modules complete in this genome]
  De novo purine biosynthesis, PRPP + glutamine => IMP (M00048)
  Adenine ribonucleotide biosynthesis, IMP => ADP,ATP (M00049)
  Guanine ribonucleotide biosynthesis, IMP => GDP,GTP (M00050)
  Deoxyribonucleotide biosynthesis, ADP/GDP/CDP/UDP => dATP/dGTP/dCTP/dUTP (M00053)
  PRPP biosynthesis, ribose-5P => PRPP (M00005)
  Purine degradation, xanthine => urea (M00546)
  Guanine ribonucleotide degradation, GMP => Urate (M00959)
  Adenine ribonucleotide degradation, AMP => Urate (M00958)
